Phosphatidylethanolamine biosynthesis in Clostridium sulfidigenes

Class: Phospholipid metabolism. Proteins placed by automatic annotation (unreviewed entries).

Sub-pathway: phosphatidylethanolamine from CDP-diacylglycerol
Step 2 of 2: phosphatidylserine decarboxylase (EC 4.1.1.65). Genes: psd (IO99_15045, A0A084J8V5)
  a 1,2-diacyl-sn-glycero-3-phospho-L-serine + H(+) = a 1,2-diacyl-sn-glycero-3-phosphoethanolamine + CO2 [RHEA:20828]
